Organism: Elaeis guineensis
Source: MapMan bin assignment (PLAZA 5.0)

Genes assigned to this bin (2):
- p5.00_sc00097_p0026
- p5.00_sc00699_p0001

MapMan bin: Cell wall organisation > hemicellulose > xylan > biosynthesis > glucuronosyltransferase activities > glucuronoxylan glucuronosyltransferase (IRX7)
Identifier: 21.2.2.1.2.2
Parent bin: Cell wall organisation > hemicellulose > xylan > biosynthesis > glucuronosyltransferase activities
